EMBL GEMs Verrucosispora maris AB 18 032: Galactose metabolism
Organism: Verrucosispora maris AB 18 032
3 reactions and 1 gene.
The model file names no subsystems; reactions are grouped by the subsystem or pathway that their identifiers have in BiGG, VMH, KEGG or MetaCyc, so a group may be only a fragment of its pathway.

- Alpha-D-Galactose 1-phosphate + H+ + UTP <-> Diphosphate + UDPgalactose in the cytosol. Galactose 1 phosphate uridylyltransferase (EC 2.7.7.64), encoded by WP_043721901.1.
- H2O + Tryptophanyl-beta-D-glucuronide -> D-Glucuronate + H+ + L-Tryptophan in the cytosol. Beta-glucuronidase (tryptophanyl), no gene assigned.
- L-Tryptophan + UDP-D-glucuronate <-> UDP + Tryptophanyl-beta-D-glucuronide in the cytosol. Glucuronosyltransferase (tryptophanyl), no gene assigned.